long-chain fatty acid activation

Organism: Brassica rapa FPsc
Source: Brapa_fpscCyc enzyme list, placed on PMN pathways by enzyme name (computationally predicted pathway/genome database)

Steps:
1. a long-chain fatty acid + coenzyme A + ATP => a long-chain fatty acyl-CoA + diphosphate + AMP (EC 6.2.1.3; RXN-7904)
   enzyme: Very long-chain acyl-CoA synthetase, encoded by Brara.I01297, Brara.I01196, Brara.D02836, Brara.E01703, Brara.C04007, Brara.E00062, Brara.F02856, Brara.G01098, Brara.G02142, Brara.E03323, Brara.C03135, Brara.B02745, Brara.E02536, Brara.A01389, Brara.A03074, Brara.I02551

Genes (16): Brara.I01297, Brara.I01196, Brara.D02836, Brara.E01703, Brara.C04007, Brara.E00062, Brara.F02856, Brara.G01098, Brara.G02142, Brara.E03323, Brara.C03135, Brara.B02745, Brara.E02536, Brara.A01389, Brara.A03074, Brara.I02551

Identifier: PWY-5143
Synonyms: long-chain acyl-CoA synthetase pathway
Pathway class: Metabolite Activation; Fatty Acid and Lipid Biosynthesis
Evidence in the reference record: experimental

Summary (from the reference record of this pathway):
Acyl-CoA synthetases (ACS) are important in intracellular movements of fatty acids. Intracellular membranes are generally barriers of acyl-CoAs, thus fatty acid transport involves the generation of free fatty acids and subsequent activation to acyl-CoAs after crossing the membrane. Acyl-CoAs are substrates for the biosynthesis of seed storage lipids, membrane lipids, wax, cutin and suberin. In plant cells, ACS activity has been detected in plastids, oil bodies, peroxisomes, mitochondria, and the ER. The Arabidopsis genome has nine functional genes encoding acyl-CoA synthetase[PMID 12177484]. Genetic and biochemical evidence have sorted physiological roles for some of them. The plastidial LACS9 contributes to the activation of de novo synthesized fatty acids during their exporting from the chloroplast[PMID 12177483]. LACS6 and LACS7 are peroxisome-localized and are involved in fatty acids beta-oxidation (fatty acid β-oxidation II (peroxisome)) in the peroxisome[PMID 12366803]. LACS2 is required for cutin biosynthesis (cutin biosynthesis). LACS2 was shown to activate the cutin monomer 16-hydroxypalmitate[PMID 14973169]. The resulted 16-hydroxypalmitoyl-CoA is a substrate for the second hydroxylation to yield another cutin monomer 10,16-dihydroxypalmitate.
